Tetrahydrofolate biosynthesis in Oxynema aestuarii AP17

Class: Cofactor biosynthesis. Proteins placed by automatic annotation (unreviewed entries).

Sub-pathway: 2-amino-4-hydroxy-6-hydroxymethyl-7,8-dihydropteridine diphosphate from 7,8-dihydroneopterin triphosphate
Step 3 of 4: dihydroneopterin aldolase (EC 4.1.2.25). Genes: folB (HCG48_05795, A0A6H1TUB2)
  7,8-dihydroneopterin = 6-hydroxymethyl-7,8-dihydropterin + glycolaldehyde [RHEA:10540]
Step 4 of 4: 2-amino-4-hydroxy-6-hydroxymethyldihydropteridine diphosphokinase (EC 2.7.6.3). Genes: folK (HCG48_11760, A0A6H1TX23)
  6-hydroxymethyl-7,8-dihydropterin + ATP = (7,8-dihydropterin-6-yl)methyl diphosphate + AMP + H(+) [RHEA:11412]

Sub-pathway: 7,8-dihydrofolate from 2-amino-4-hydroxy-6-hydroxymethyl-7,8-dihydropteridine diphosphate and 4-aminobenzoate
Step 1 of 2: dihydropteroate synthase (EC 2.5.1.15). Genes: folP (HCG48_14050, A0A6H1U1S4)
  (7,8-dihydropterin-6-yl)methyl diphosphate + 4-aminobenzoate = 7,8-dihydropteroate + diphosphate [RHEA:19949]
